MapMan bin: Cell wall organisation > pectin > rhamnogalacturonan I > modification and degradation > glycosyltransferase (MUCI70)
Species: Beta vulgaris subsp. vulgaris
Database: MapMan bin assignment (MapMan store resource 534)
Identifier: 21.3.2.2.6
Parent bin: Cell wall organisation > pectin > rhamnogalacturonan I > modification and degradation

Genes assigned to this bin (2):
- bv4_096760_ytah
- bv8_183130_gfdt
